Organism: Thermogutta terrifontis R1, genome GCF_002277955.1 (Planctomycetota); 3 of 7 orthologous groups of one pathway present.

- Dcd, dCTP deaminase (COG0717; EC 3.5.4.13): THTE_RS14280 (WP_095416060.1, 192 aa)
- ThyX, Thymidylate synthase, FAD-dependent (COG1351; EC 2.1.1.148): THTE_RS13735 (WP_095415965.1, 295 aa)
- Tmk, Thymidylate kinase (COG0125; EC 2.7.4.9): THTE_RS15530 (WP_095416293.1, 207 aa)
Not found in this genome: NrdD (COG1328), Dut (COG0756), Dut2 (COG4508), ThyA (COG0207)

Pathway or system: Thymidylate biosynthesis.
